# Cellular respiration > oxidative phosphorylation > NADH dehydrogenase complex > module N (electron input) > component NQO3

Organism: Zoysia japonica ssp. nagirizaki
Source: MapMan bin assignment (PLAZA 5.0)

Genes assigned to this bin (1):
- Zjn_sc00014.1.g02010.1.sm.mkhc

Identifier: 2.4.1.1.3
Parent bin: Cellular respiration > oxidative phosphorylation > NADH dehydrogenase complex > module N (electron input)
